Acetyl-CoA biosynthesis in Plesiocystis pacifica SIR-1

Class: Metabolic intermediate biosynthesis. Proteins placed by automatic annotation (unreviewed entries).

Sub-pathway: acetyl-CoA from acetate
Step 1 of 2: acetate kinase (EC 2.7.2.1). Genes: ackA (PPSIR1_04273, A6GFD6)
  acetate + ATP = acetyl phosphate + ADP [RHEA:11352]
